MapMan bin: Cell cycle organisation > mitosis and meiosis > meiotic recombination > DNA strand exchange > DMC1-recruitment protein (BRCA2)
Species: Oryza sativa ssp. japonica
Database: MapMan bin assignment (PLAZA 5.0)
Identifier: 13.3.5.4.2
Parent bin: Cell cycle organisation > mitosis and meiosis > meiotic recombination > DNA strand exchange

Genes assigned to this bin (1):
- LOC4324417 (protein BREAST CANCER SUSCEPTIBILITY 2 homolog B)
